One subsystem of Path2Models BMID000000141232, a genome-scale metabolic model of Burkholderia vietnamiensis (strain G4 / LMG 22486): 19 reactions and 33 genes.
The model assigns no subsystems; reactions are grouped by the KEGG pathway of their KEGG reaction, so a group may be only a fragment of its pathway. Arrows are two-way because the pipeline did not curate directions.

- D-fructofuranose 1,6-bisphosphate(4-) <-> D-glyceraldehyde 3-phosphate + glycerone phosphate in the intracellular. D-fructose-1,6-bisphosphate D-glyceraldehyde-3-phosphate-lyase (glycerone-phosphate-forming) (EC 4.1.2.13), encoded by Bcep1808_2741 or MetaCyc_GJNA_2812_MONOMER. KEGG R01068, R01070.
- glycerone phosphate <-> D-glyceraldehyde 3-phosphate in the intracellular. D-glyceraldehyde-3-phosphate aldose-ketose-isomerase (EC 5.3.1.1), encoded by Bcep1808_2336 or MetaCyc_GJNA_2404_MONOMER. KEGG R01015.
- D-glyceraldehyde + glycerone phosphate <-> D-fructofuranose 1-phosphate(2-) in the intracellular. D-Fructose 1-phosphate D-glyceraldehyde-3-phosphate-lyase (EC 4.1.2.13), encoded by Bcep1808_2741 or MetaCyc_GJNA_2812_MONOMER. KEGG R02568.
- 2 H(+) + Protein histidine + D-fructofuranose 1-phosphate(2-) <-> beta-D-fructofuranose + Protein N(pi)-phospho-L-histidine in the intracellular. Protein-N(pai)-phosphohistidine:sugar N(pai)-phosphotransferase (EC 2.7.1.69), encoded by Bcep1808_2926. KEGG R03232.
- alpha-D-glucose <-> beta-D-fructofuranose in the intracellular. alpha-D-Glucose aldose-ketose-isomerase (EC 5.3.1.5), encoded by Bcep1808_6451. KEGG R00878.
- H(+) + NADH(2-) + beta-D-fructofuranose <-> D-mannitol + NAD(+) in the intracellular. D-Mannitol:NAD+ 2-oxidoreductase (EC 1.1.1.11, 1.1.1.67), encoded by Bcep1808_2702. KEGG R00868.
- H(+) + ADP + beta-D-fructofuranose 6-phosphate(2-) <-> beta-D-fructofuranose + ATP in the intracellular. ATP:D-fructose 6-phosphotransferase (EC 2.7.1.1, 2.7.1.4), encoded by Bcep1808_3062. KEGG R00760, R00867.
- H(+) + ADP + D-fructofuranose 1-phosphate(2-) <-> beta-D-fructofuranose + ATP in the intracellular. ATP:D-fructose 1-phosphotransferase (EC 2.7.1.3), encoded by Bcep1808_2926. KEGG R00866.
- H(+) + D-fructofuranose 1,6-bisphosphate(4-) + ADP <-> ATP + beta-D-fructofuranose 6-phosphate(2-) in the intracellular. ATP:D-fructose-6-phosphate 1-phosphotransferase (EC 2.7.1.11), encoded by Bcep1808_6309 or Bcep1808_0934 or MetaCyc_GJNA_6398_MONOMER. KEGG R00756, R04779.
- H2O + D-fructofuranose 1,6-bisphosphate(4-) <-> beta-D-fructofuranose 6-phosphate(2-) + phosphate in the intracellular. D-Fructose-1,6-bisphosphate 1-phosphohydrolase (EC 3.1.3.11), encoded by Bcep1808_0934 or Bcep1808_6309 or MetaCyc_GJNA_964_MONOMER. KEGG R00762, R04780.
- beta-D-fructofuranose 6-phosphate(2-) <-> D-mannopyranose 6-phosphate(2-) in the intracellular. D-mannose-6-phosphate aldose-ketose-isomerase (EC 5.3.1.8), encoded by Bcep1808_3671 or Bcep1808_4200 or Bcep1808_4774 or Bcep1808_5609 or Bcep1808_6528 or MetaCyc_GJNA_4281_MONOMER. KEGG R00772, R01819.
- alpha-D-mannose 1-phosphate(2-) <-> D-mannopyranose 6-phosphate(2-) in the intracellular. D-mannose 6-phosphate 1,6-phosphomutase (EC 5.4.2.8), encoded by Bcep1808_0826 or Bcep1808_6499 or MetaCyc_GJNA_849_MONOMER or MetaCyc_GJNA_6588_MONOMER. KEGG R01818.
- H(+) + D-fructofuranose 1,6-bisphosphate(4-) + phosphate <-> diphosphate(3-) + beta-D-fructofuranose 6-phosphate(2-) in the intracellular. diphosphate:D-fructose-6-phosphate 1-phosphotransferase (EC 2.7.1.90), encoded by Bcep1808_0934 or Bcep1808_6309. KEGG R00764, R02073.
- H(+) + GTP + alpha-D-mannose 1-phosphate(2-) <-> diphosphate(3-) + GDP-alpha-D-mannose in the intracellular. GTP:alpha-D-mannose-1-phosphate guanylyltransferase (EC 2.7.7.13), encoded by Bcep1808_0815 or Bcep1808_4200 or Bcep1808_4774 or Bcep1808_5609 or Bcep1808_6528 or MetaCyc_GJNA_4281_MONOMER. KEGG R00885.
- H2O + GDP-4-dehydro-6-deoxy-alpha-D-mannose(2-) <-> GDP-alpha-D-mannose in the intracellular. GDP-mannose 4,6-hydro-lyase (GDP-4-dehydro-6-deoxy-D-mannose-forming) (EC 4.2.1.47), encoded by Bcep1808_4472 or Bcep1808_6523 or MetaCyc_GJNA_6612_MONOMER or MetaCyc_GJNA_4555_MONOMER. KEGG R00888.
- H(+) + GDP-alpha-D-mannose + phosphate <-> H(+) + GDP(2-) + alpha-D-mannose 1-phosphate(2-) in the intracellular. GDP:D-mannose-1-phosphate guanylyltransferase (EC 2.7.7.22), encoded by Bcep1808_0815 or Bcep1808_4200 or Bcep1808_4774 or Bcep1808_5609 or Bcep1808_6528 or MetaCyc_GJNA_838_MONOMER or MetaCyc_GJNA_4281_MONOMER or MetaCyc_GJNA_4857_MONOMER or MetaCyc_GJNA_5697_MONOMER or MetaCyc_GJNA_6617_MONOMER. KEGG R00883.
- D-glucitol + FAD <-> FADH2 + L-sorbopyranose in the intracellular. D-Sorbitol:(acceptor) 1-oxidoreductase (EC 1.1.99.21), encoded by Bcep1808_2712. KEGG R02925.
- H(+) + GDP-4-dehydro-6-deoxy-alpha-D-mannose(2-) + NADPH <-> GDP-beta-L-fucose(2-) + NADP(+) in the intracellular. GDP-L-fucose:NADP+ 4-oxidoreductase (3,5-epimerizing) (EC 1.1.1.271), encoded by Bcep1808_6522. KEGG R05692.
- L-rhamnofuranose <-> L-rhamnopyranose in the intracellular. R02438, no gene assigned. KEGG R02438.

Genes: Bcep1808_2741, MetaCyc_GJNA_2812_MONOMER, Bcep1808_2336, MetaCyc_GJNA_2404_MONOMER, Bcep1808_6309, Bcep1808_0934, MetaCyc_GJNA_6398_MONOMER, MetaCyc_GJNA_964_MONOMER, Bcep1808_2926, Bcep1808_2712, Bcep1808_6451, Bcep1808_2702, Bcep1808_3062, Bcep1808_3671, Bcep1808_4200, Bcep1808_4774, Bcep1808_5609, Bcep1808_6528, MetaCyc_GJNA_4281_MONOMER, Bcep1808_0826, Bcep1808_6499, MetaCyc_GJNA_849_MONOMER, MetaCyc_GJNA_6588_MONOMER, Bcep1808_6522, Bcep1808_4472, Bcep1808_6523, MetaCyc_GJNA_6612_MONOMER, MetaCyc_GJNA_4555_MONOMER, Bcep1808_0815, MetaCyc_GJNA_838_MONOMER, MetaCyc_GJNA_4857_MONOMER, MetaCyc_GJNA_5697_MONOMER, MetaCyc_GJNA_6617_MONOMER

Subsystem: Fructose and mannose metabolism